16bestgem Fragilariopsis cylindrus: folate polyglutamylation
Organism: Fragilariopsis cylindrus
5 reactions and 15 genes.

1. FPGS (FOLYLPOLYGLUTAMATESYNTH-RXN)
   a tetrahydrofolate + L-glutamate + ATP => a tetrahydrofolate + ADP + phosphate  (cytosol)
   Genes: (FRACYDRAFT_216117 and FRACYDRAFT_267244) or (FRACYDRAFT_212988) or (FRACYDRAFT_182071) or (FRACYDRAFT_178602) or (FRACYDRAFT_179475 and FRACYDRAFT_247318) or (FRACYDRAFT_226218) or (FRACYDRAFT_267244)

2. Formate:tetrahydrofolate ligase (ADP-forming) (FORMATETHFLIG-RXN)
   a tetrahydrofolate + ATP + formate => an N10-formyltetrahydrofolate + ADP + phosphate  (cytosol)
   Genes: (FRACYDRAFT_141323 and FRACYDRAFT_160064) or (FRACYDRAFT_187750)

3. FORMYLTHFGLUSYNTH-RXN
   an N10-formyltetrahydrofolate + L-glutamate + ATP => phosphate + an N10-formyltetrahydrofolate + ADP  (cytosol)
   Genes: (FRACYDRAFT_182071) or (FRACYDRAFT_216117 and FRACYDRAFT_267244) or (FRACYDRAFT_212988) or (FRACYDRAFT_179475 and FRACYDRAFT_247318) or (FRACYDRAFT_178602) or (FRACYDRAFT_226218) or (FRACYDRAFT_267244)

4. serine hydroxymethyltransferase (GLYOHMETRANS-RXN)
   L-serine + a tetrahydrofolate <=> glycine + a 5,10-methylenetetrahydrofolate + H2O  (cytosol)
   Genes: (FRACYDRAFT_252263 and FRACYDRAFT_239548 and FRACYDRAFT_291505) or (FRACYDRAFT_277738) or (FRACYDRAFT_291505) or (FRACYDRAFT_252263 and FRACYDRAFT_239548)

5. RXN0-2921
   a 5,10-methylenetetrahydrofolate + L-glutamate + ATP => a 5,10-methylenetetrahydrofolate + ADP + phosphate  (cytosol)
   Genes: (FRACYDRAFT_182071) or (FRACYDRAFT_178602) or (FRACYDRAFT_212988) or (FRACYDRAFT_216117 and FRACYDRAFT_267244) or (FRACYDRAFT_179475 and FRACYDRAFT_247318) or (FRACYDRAFT_226218) or (FRACYDRAFT_267244)